Tricarboxylic acid cycle in Corynebacterium variabile

Class: Carbohydrate metabolism. Proteins placed by automatic annotation (unreviewed entries).

Sub-pathway: (S)-malate from fumarate
Step 1 of 1: fumarate hydratase (EC 4.2.1.2). Genes: fumC (CVAR292_02803, A0A0X8XV27)
  (S)-malate = fumarate + H2O [RHEA:12460]

Sub-pathway: oxaloacetate from (S)-malate (quinone route)
Step 1 of 1: malate dehydrogenase (quinone) (EC 1.1.5.4). Genes: mqo (CVAR292_00739, A0A0X2NL11)
  (S)-malate + a quinone = a quinol + oxaloacetate [RHEA:46012]

Sub-pathway: isocitrate from oxaloacetate
Step 1 of 2: citrate synthase (unknown stereospecificity) (EC 2.3.3.16); citrate (Si)-synthase (EC 2.3.3.1). Genes: CVAR292_01607 (A0A0X2NNC1), CVAR292_02429 (A0A0X2NNQ4)
  oxaloacetate + acetyl-CoA + H2O = citrate + CoA + H(+) [RHEA:16845]
Step 2 of 2: aconitate hydratase (EC 4.2.1.3); 2-methylisocitrate dehydratase (EC 4.2.1.99). Genes: CVAR292_01904 (A0A0X2NNY8)
  citrate = D-threo-isocitrate [RHEA:10336]
  (2S,3R)-3-hydroxybutane-1,2,3-tricarboxylate = 2-methyl-cis-aconitate + H2O [RHEA:17941]

Sub-pathway: succinyl-CoA from 2-oxoglutarate (dehydrogenase route)
Step 1 of 1: dihydrolipoyllysine-residue succinyltransferase (EC 2.3.1.61); oxoglutarate dehydrogenase (succinyl-transferring) (EC 1.2.4.2). Genes: CVAR292_01370 (A0A0X2NKN2)
  N(6)-[(R)-dihydrolipoyl]-L-lysyl-[protein] + succinyl-CoA = N(6)-[(R)-S(8)-succinyldihydrolipoyl]-L-lysyl-[protein] + CoA [RHEA:15213]
  N(6)-[(R)-lipoyl]-L-lysyl-[protein] + 2-oxoglutarate + H(+) = N(6)-[(R)-S(8)-succinyldihydrolipoyl]-L-lysyl-[protein] + CO2 [RHEA:12188]
